L-tryptophan biosynthesis in Enterococcus ureasiticus

Class: Amino-acid biosynthesis. Proteins placed by automatic annotation (unreviewed entries).

Sub-pathway: L-tryptophan from chorismate
Step 1 of 5: anthranilate synthase (EC 4.1.3.27). Genes: trpE (BCR21_12630, A0A1E5GD61)
  chorismate + L-glutamine = anthranilate + pyruvate + L-glutamate + H(+) [RHEA:21732]
Step 2 of 5: anthranilate phosphoribosyltransferase (EC 2.4.2.18). Genes: trpD (BCR21_12620, A0A1E5GBV8)
  N-(5-phospho-beta-D-ribosyl)anthranilate + diphosphate = 5-phospho-alpha-D-ribose 1-diphosphate + anthranilate [RHEA:11768]
Step 3 of 5: phosphoribosylanthranilate isomerase (EC 5.3.1.24). Genes: trpF (BCR21_12610, A0A1E5GBS8)
  N-(5-phospho-beta-D-ribosyl)anthranilate = 1-(2-carboxyphenylamino)-1-deoxy-D-ribulose 5-phosphate [RHEA:21540]
Step 4 of 5: indole-3-glycerol-phosphate synthase (EC 4.1.1.48). Genes: trpC (BCR21_12615, A0A1E5GBZ9)
  1-(2-carboxyphenylamino)-1-deoxy-D-ribulose 5-phosphate + H(+) = (1S,2R)-1-C-(indol-3-yl)glycerol 3-phosphate + CO2 + H2O [RHEA:23476]
Step 5 of 5: tryptophan synthase (EC 4.2.1.20). Genes: trpA (BCR21_12600, A0A1E5GBU2), trpB (BCR21_12605, A0A1E5GC66)
  (1S,2R)-1-C-(indol-3-yl)glycerol 3-phosphate + L-serine = D-glyceraldehyde 3-phosphate + L-tryptophan + H2O [RHEA:10532]
